Organism: Bartonella schoenbuchensis m07a. Proteins placed by automatic annotation (unreviewed entries).

Sub-pathway: N-formimidoyl-L-glutamate from L-histidine
Step 1 of 3: histidine ammonia-lyase (EC 4.3.1.3). Genes: hutH (m07a_05240, N6VEH5)
  L-histidine = trans-urocanate + NH4(+) [RHEA:21232]

Pathway: L-histidine degradation into L-glutamate (amino-acid degradation) in Bartonella schoenbuchensis m07a.
